MapMan bin: RNA biosynthesis > RNA polymerase II-dependent transcription > transcription initiation > TFIIa basal transcription factor heterodimer
Species: Saccharum spontaneum
Database: MapMan bin assignment (PLAZA 5.0)
Identifier: 15.3.3.1
Parent bin: RNA biosynthesis > RNA polymerase II-dependent transcription > transcription initiation
Child terms with annotated genes: RNA biosynthesis > RNA polymerase II-dependent transcription > transcription initiation > TFIIa basal transcription factor heterodimer > large subunit (2); RNA biosynthesis > RNA polymerase II-dependent transcription > transcription initiation > TFIIa basal transcription factor heterodimer > small subunit (9)

RNA biosynthesis > RNA polymerase II-dependent transcription > transcription initiation > TFIIa basal transcription factor heterodimer > large subunit (2):
- Sspon.04G0004190-1A
- Sspon.07G0010650-1A

RNA biosynthesis > RNA polymerase II-dependent transcription > transcription initiation > TFIIa basal transcription factor heterodimer > small subunit (9):
- Sspon.07G0016140-3D
- Sspon.07G0016140-1A
- Sspon.07G0017530-4D
- Sspon.07G0017530-3C
- Sspon.07G0016140-2B
- Sspon.03G0038480-1C
- Sspon.07G0019410-1P
- Sspon.07G0016160-3C
- Sspon.03G0038480-1T
